One subsystem of EMBL GEMs Jeotgalicoccus psychrophilus DSM 19085, a genome-scale metabolic model of Jeotgalicoccus psychrophilus DSM 19085: 9 reactions.
The model file names no subsystems; reactions are grouped by the subsystem or pathway that their identifiers have in BiGG, VMH, KEGG or MetaCyc, so a group may be only a fragment of its pathway.

reaction | equation | compartment | EC | gene rule | PMID
Adenosine transport via diffusion (extracellular to periplasm) | Adenosine [extracellular space] <=> Adenosine [periplasm] | several | - | - | -
Butanol transport via diffusion (extracellular to periplasm) | Butanol [extracellular space] <=> Butanol [periplasm] | several | - | - | -
Benzoate transport via diffusion (extracellular to periplasm) | Benzoate [extracellular space] <=> Benzoate [periplasm] | several | - | - | -
Catechol transport via diffusion  extracellular to periplasm | Catechol [extracellular space] <=> Catechol [periplasm] | several | - | - | -
Deoxyadenosine transport via diffusion (extracellular to periplasm) | Deoxyadenosine [extracellular space] <=> Deoxyadenosine [periplasm] | several | - | - | -
Deoxycytidine transport via diffusion (extracellular to periplasm) | Deoxycytidine [extracellular space] <=> Deoxycytidine [periplasm] | several | - | - | -
Deoxyuridine transport via diffusion (extracellular to periplasm) | Deoxyuridine [extracellular space] <=> Deoxyuridine [periplasm] | several | - | - | -
Fe-enterobactin transport via ton system (extracellular) | Fe-enterobactin [extracellular space] + H+ [periplasm] => H+ [cytosol] + Fe-enterobactin [periplasm] | several | - | - | -
Salmochelin S4 Fe III transport via ton system extracellular | H+ [periplasm] + Salmochelin-S4-Fe-III [extracellular space] => H+ [cytosol] + Salmochelin-S4-Fe-III [periplasm] | several | - | - | -

Subsystem: Transport, Outer Membrane